Mitophagy

Organism: Saccharomyces cerevisiae
Source: Reactome R-SCE-5205647; GO: mitophagy (GO:0000423)

Inferred computationally, by protein orthology, from the curated human pathway; names of forms and residue numbers follow that pathway's proteins.

Evidence (PubMed): 21179058

Part of: Selective autophagy
Child pathways:
- Receptor Mediated Mitophagy
- PINK1-PRKN Mediated Mitophagy

Members (sub-pathways included) (12): ATG1, ATG12, ATG5, ATG8, CKA1, CKA2, CKB1, FUN14, HEL1, POR1, POR2, TOM20